Organism: Syntrophobotulus glycolicus DSM 8271. Proteins placed by automatic annotation (unreviewed entries).

Sub-pathway: UDP-N-acetyl-alpha-D-glucosamine from N-acetyl-alpha-D-glucosamine 1-phosphate
Step 1 of 1: UDP-N-acetylglucosamine diphosphorylase (EC 2.7.7.23); glucosamine-1-phosphate N-acetyltransferase (EC 2.3.1.157). Genes: glmU (Sgly_0194, F0SW79)
  N-acetyl-alpha-D-glucosamine 1-phosphate + UTP + H(+) = UDP-N-acetyl-alpha-D-glucosamine + diphosphate [RHEA:13509]
  alpha-D-glucosamine 1-phosphate + acetyl-CoA = N-acetyl-alpha-D-glucosamine 1-phosphate + CoA + H(+) [RHEA:13725]

Pathway: UDP-N-acetyl-alpha-D-glucosamine biosynthesis (nucleotide-sugar biosynthesis) in Syntrophobotulus glycolicus DSM 8271.
